One subsystem of EMBL GEMs Salinibacillus kushneri CGMCC 1 3566, a genome-scale metabolic model of Salinibacillus kushneri CGMCC 1 3566: 6 reactions and 4 genes.
The model file names no subsystems; reactions are grouped by the subsystem or pathway that their identifiers have in BiGG, VMH, KEGG or MetaCyc, so a group may be only a fragment of its pathway.

1. Adenylate kinase (Inorganic triphosphate), EC 2.7.4.3
   AMP + Inorganic triphosphate <-> ADP + Diphosphate  (cytosol)
   Genes: WP_093137310.1

2. CMP deaminase, EC 3.5.4.12
   CMP + H+ + H2O -> Ammonium + UMP  (cytosol)
   Genes: WP_093135222.1

3. CTP synthase  NH3, EC 6.3.4.2
   ATP + Ammonium + UTP -> ADP + CTP + 2 H+ + Phosphate  (cytosol)
   Genes: WP_093133051.1

4. 5-Methylcytosine aminohydrolase, EC 3.5.4.1
   H+ + H2O + 5-Methylcytosine <-> Ammonium + Thymine  (cytosol)
   Genes: WP_093132538.1

5. Nicotinamide adenine dinucleotide phosphate cyclase
   NADP+ -> NMN + 3',5'-cyclic adenosine monophosphate-2'-phosphate  (cytosol)

6. 3',5'-cyclic adenylate-2'-phosphate 2'-phosphatase
   H2O + 3',5'-cyclic adenosine monophosphate-2'-phosphate -> CAMP + H+ + Phosphate  (cytosol)

Subsystem: Nucleotide Metabolism